Teichoic acid biosynthesis in Soehngenia longivitae

Class: Cell wall biogenesis. Proteins placed by automatic annotation (unreviewed entries).

Member: N-acetylglucosaminyldiphosphoundecaprenol N-acetyl-beta-D-mannosaminyltransferase (EC 2.4.1.187). Genes: E4100_03505 (A0A4Z0D8G6)
  UDP-N-acetyl-alpha-D-mannosamine + N-acetyl-alpha-D-glucosaminyl-di-trans,octa-cis-undecaprenyl diphosphate = N-acetyl-beta-D-mannosaminyl-(1->4)-N-acetyl-alpha-D-glucosaminyl di-trans,octa-cis-undecaprenyl diphosphate + UDP + H(+) [RHEA:16053]
